One subsystem of EMBL GEMs Amphibacillus xylanus NBRC 15112, a genome-scale metabolic model of Amphibacillus xylanus NBRC 15112: 76 reactions and 57 genes.
The model file names no subsystems; reactions are grouped by the subsystem or pathway that their identifiers have in BiGG, VMH, KEGG or MetaCyc, so a group may be only a fragment of its pathway.

1. 4-amino-4-deoxychorismate synthase, EC 2.6.1.85
   Chorismate + L-Glutamine → 4-amino-4-deoxychorismate + L-Glutamate  (cytosol)
   Genes: WP_015009420.1

2. 4-aminobenzoate synthase, EC 4.1.3.38
   4-amino-4-deoxychorismate → 4-Aminobenzoate + H+ + Pyruvate  (cytosol)
   Genes: WP_015009420.1 or WP_015009810.1

3. Dihydropteroate synthase, EC 2.5.1.15
   4-Aminobenzoate + 6-hydroxymethyl-dihydropterin pyrophosphate → Dihydropteroate + Diphosphate  (cytosol)
   Genes: WP_081585473.1

4. Dihydrofolate synthase, EC 6.3.2.17
   ATP + Dihydropteroate + L-Glutamate → ADP + 7,8-Dihydrofolate + H+ + Phosphate  (cytosol)
   Genes: WP_015009736.1

5. Dihydrofolate reductase, EC 1.5.1.3
   7,8-Dihydrofolate + H+ + NADPH ⇌ NADP+ + 5,6,7,8-Tetrahydrofolate  (cytosol)
   Genes: WP_015010019.1

6. Gamma-glutamylcysteine synthetase, EC 6.3.2.2
   ATP + L-Cysteine + L-Glutamate → ADP + Gamma-L-Glutamyl-L-cysteine + H+ + Phosphate  (cytosol)
   Genes: WP_081585424.1

7. Glutathione synthetase, EC 6.3.2.3
   ATP + Gamma-L-Glutamyl-L-cysteine + Glycine → ADP + Reduced glutathione + H+ + Phosphate  (cytosol)

8. Glutathione oxidoreductase, EC 1.8.1.7
   Oxidized glutathione + H+ + NADPH ⇌ 2 Reduced glutathione + NADP+  (cytosol)

9. S-adenosylmethione:2-demthylmenaquinole methyltransferase (menaquinone 8), EC 2.1.1.163
   2-Demethylmenaquinol 8 + S-Adenosyl-L-methionine → S-Adenosyl-L-homocysteine + H+ + Menaquinol 8  (cytosol)
   Genes: WP_015010883.1

10. Aspartate 1-decarboxylase, EC 4.1.1.15
   L-Aspartate + H+ → Beta-Alanine + CO2  (cytosol)
   Genes: WP_015009998.1

11. Pantothenate synthase, EC 6.3.2.1
   Beta-Alanine + ATP + (R)-Pantoate → AMP + H+ + (R)-Pantothenate + Diphosphate  (cytosol)
   Genes: WP_015009997.1

12. Pantothenate kinase, EC 2.7.1.33
   ATP + (R)-Pantothenate → D-4'-Phosphopantothenate + ADP + H+  (cytosol)
   Genes: WP_015008822.1

13. Phosphopantothenate-cysteine ligase, EC 6.3.2.5
   D-4'-Phosphopantothenate + CTP + L-Cysteine → N-((R)-4-Phosphopantothenoyl)-L-cysteine + CMP + H+ + Diphosphate  (cytosol)
   Genes: WP_015010278.1

14. Phosphopantothenoylcysteine decarboxylase, EC 4.1.1.36
   N-((R)-4-Phosphopantothenoyl)-L-cysteine + H+ → CO2 + Pantetheine 4'-phosphate  (cytosol)
   Genes: WP_015010278.1

15. Pantetheine-phosphate adenylyltransferase, EC 2.7.7.3
   ATP + H+ + Pantetheine 4'-phosphate → Dephospho-CoA + Diphosphate  (cytosol)
   Genes: WP_015010333.1

16. Dephospho-CoA kinase, EC 2.7.1.24
   ATP + Dephospho-CoA → ADP + CoA + H+  (cytosol)
   Genes: WP_015009679.1

17. L-aspartate oxidase, EC 1.4.3.16
   L-Aspartate + O2 → H+ + Hydrogen peroxide + Iminoaspartate  (cytosol)

18. Quinolinate synthase, EC 2.5.1.72
   Dihydroxyacetone phosphate + Iminoaspartate → 2 H2O + Phosphate + Quinolinate  (cytosol)
   Genes: WP_041450373.1

19. Nicotinate-nucleotide diphosphorylase (carboxylating), EC 2.4.2.19
   2 H+ + 5-Phospho-alpha-D-ribose 1-diphosphate + Quinolinate → CO2 + Nicotinate D-ribonucleotide + Diphosphate  (cytosol)
   Genes: WP_041450374.1

20. Biotin synthase, EC 2.8.1.6
   Dethiobiotin + 2 Sulfur ⇌ Biotin + Hydrogen sulfide  (cytosol)

21. 3,4-Dihydroxy-2-butanone-4-phosphate synthase, EC 4.1.99.12
   D-Ribulose 5-phosphate → 3,4-dihydroxy-2-butanone 4-phosphate + Formate + H+  (cytosol)
   Genes: WP_015009610.1

22. Riboflavin synthase, EC 2.5.1.78
   4-(1-D-Ribitylamino)-5-aminouracil + 3,4-dihydroxy-2-butanone 4-phosphate → 6,7-Dimethyl-8-(1-D-ribityl)lumazine + 2 H2O + Phosphate  (cytosol)
   Genes: WP_015009609.1 or WP_015009611.1 or (WP_015009609.1 and WP_015009611.1)

23. Riboflavin synthase, EC 2.5.1.9
   2 6,7-Dimethyl-8-(1-D-ribityl)lumazine → 4-(1-D-Ribitylamino)-5-aminouracil + Riboflavin  (cytosol)
   Genes: WP_015009609.1 or WP_015009611.1 or (WP_015009609.1 and WP_015009611.1)

24. Riboflavin kinase, EC 2.7.1.26
   ATP + Riboflavin → ADP + FMN + H+  (cytosol)
   Genes: WP_015010185.1

25. FMN adenylyltransferase, EC 2.7.7.2
   ATP + FMN + H+ → FAD + Diphosphate  (cytosol)
   Genes: WP_015010185.1

26. FMN reductase, EC 1.5.1.42
   FMN + H+ + NADH → Reduced FMN + NAD+  (cytosol)
   Genes: WP_015011023.1

27. 1,4-dihydroxy-2-napthoyl-CoA synthase
   H+ + O-Succinylbenzoyl-CoA → 1,4-dihydroxy-2-napthoyl-CoA + H2O  (cytosol)

28. 1,4-dihydroxy-2-napthoyl-CoA thioesterase
   1,4-dihydroxy-2-napthoyl-CoA + H2O → CoA + 1,4-Dihydroxy-2-naphthoate + H+  (cytosol)
   Genes: WP_015010093.1

29. 1,4-dihydroxy-2-naphthoate octaprenyltransferase
   1,4-Dihydroxy-2-naphthoate + All-trans-Octaprenyl diphosphate → 2-Demethylmenaquinone 8 + CO2 + H+ + Diphosphate  (cytosol)
   Genes: WP_015008812.1

30. GDP diphosphokinase, EC 2.7.6.5
   ATP + GDP → AMP + H+ + Guanosine 3',5'-bis(diphosphate)  (cytosol)
   Genes: WP_015009067.1

31. Guanosine-3',5'-bis(diphosphate) 3'-diphosphatase, EC 3.1.7.2
   H2O + Guanosine 3',5'-bis(diphosphate) → GDP + Diphosphate  (cytosol)
   Genes: WP_015009067.1 or WP_015009617.1

32. GTP cyclohydrolase I, EC 3.5.4.16
   GTP + H2O → 2-Amino-4-hydroxy-6-(erythro-1,2,3-trihydroxypropyl)dihydropteridine triphosphate + Formate + H+  (cytosol)
   Genes: WP_015010090.1

33. Dihydroneopterin triphosphate pyrophosphatase, EC 3.6.1.67
   2-Amino-4-hydroxy-6-(erythro-1,2,3-trihydroxypropyl)dihydropteridine triphosphate + H2O → Dihydroneopterin monophosphate + H+ + Diphosphate  (cytosol)
   Genes: WP_015008899.1 or WP_015009598.1 or WP_015009959.1

34. Dihydroneopterin monophosphate dephosphorylase, EC 3.6.1.-
   Dihydroneopterin monophosphate + H2O → Dihydroneopterin + Phosphate  (cytosol)
   Genes: WP_015008899.1 or WP_015009959.1 or WP_041450229.1

35. Dihydroneopterin aldolase reversible, EC 4.1.2.25
   Dihydroneopterin ⇌ 6-hydroxymethyl dihydropterin + Glycolaldehyde  (cytosol)
   Genes: WP_015008827.1

36. 6-hydroxymethyl-dihydropterin pyrophosphokinase, EC 2.7.6.3
   6-hydroxymethyl dihydropterin + ATP → 6-hydroxymethyl-dihydropterin pyrophosphate + AMP + H+  (cytosol)

37. GTP cyclohydrolase II (25drapp), EC 3.5.4.25
   GTP + 3 H2O → 2,5-Diamino-6-(ribosylamino)-4-(3H)-pyrimidinone 5'-phosphate + Formate + 2 H+ + Diphosphate  (cytosol)
   Genes: WP_015009610.1

38. Diaminohydroxyphosphoribosylaminopryrimidine deaminase (25drapp), EC 3.5.4.26
   2,5-Diamino-6-(ribosylamino)-4-(3H)-pyrimidinone 5'-phosphate + H+ + H2O → 5-Amino-6-(5'-phosphoribosylamino)uracil + Ammonium  (cytosol)

39. 5-amino-6-(5-phosphoribosylamino)uracil reductase, EC 1.1.1.193
   5-Amino-6-(5'-phosphoribosylamino)uracil + H+ + NADPH → 5-Amino-6-(5'-phosphoribitylamino)uracil + NADP+  (cytosol)
   Genes: WP_015009612.1 or (WP_015009609.1 and WP_015009611.1)

40. Pyrimidine phosphatase, EC 3.1.3.-
   5-Amino-6-(5'-phosphoribitylamino)uracil + H2O → 4-(1-D-Ribitylamino)-5-aminouracil + Phosphate  (cytosol)
   Genes: WP_015009609.1 and WP_015009611.1

41. GTP diphosphokinase, EC 2.7.6.5
   ATP + GTP → AMP + Guanosine 3'-diphosphate 5'-triphosphate + H+  (cytosol)
   Genes: WP_015009067.1 or WP_015009617.1 or WP_015009786.1 or WP_041450338.1

42. Guanosine 3'-diphosphate 5'-triphosphate 3'-diphosphatase, EC 3.1.7.2
   Guanosine 3'-diphosphate 5'-triphosphate + H2O → GTP + Diphosphate  (cytosol)
   Genes: WP_015009067.1

43. Hydroxyethylthiazole kinase, EC 2.7.1.50
   4-Methyl-5-(2-hydroxyethyl)-thiazole + ATP → 4-Methyl-5-(2-phosphoethyl)-thiazole + ADP + H+  (cytosol)
   Genes: WP_015009047.1

44. Thiamine-phosphate diphosphorylase, EC 2.5.1.3
   2-Methyl-4-amino-5-hydroxymethylpyrimidine diphosphate + 4-Methyl-5-(2-phosphoethyl)-thiazole + H+ → Diphosphate + Thiamin monophosphate  (cytosol)
   Genes: WP_015009048.1

45. Thiamine-phosphate kinase, EC 2.7.4.16
   ATP + Thiamin monophosphate → ADP + Thiamine diphosphate  (cytosol)
   Genes: WP_015009097.1 or WP_015009652.1

46. Hydroxymethylpyrimidine kinase (ATP), EC 2.7.1.49
   4-Amino-5-hydroxymethyl-2-methylpyrimidine + ATP → 4-Amino-2-methyl-5-phosphomethylpyrimidine + ADP + H+  (cytosol)
   Genes: WP_041450069.1

47. Phosphomethylpyrimidine kinase, EC 2.7.4.7
   4-Amino-2-methyl-5-phosphomethylpyrimidine + ATP → 2-Methyl-4-amino-5-hydroxymethylpyrimidine diphosphate + ADP  (cytosol)
   Genes: WP_015009046.1 or WP_041450069.1

48. 2-Methyl-4-amino-5-hydroxymethylpyrimidine diphosphatase
   2-Methyl-4-amino-5-hydroxymethylpyrimidine diphosphate + H2O → 4-Amino-2-methyl-5-phosphomethylpyrimidine + H+ + Phosphate  (cytosol)
   Genes: WP_015010419.1

49. Isopentenyl-diphosphate D-isomerase, EC 5.3.3.2
   Isopentenyl diphosphate ⇌ Dimethylallyl diphosphate  (cytosol)
   Genes: WP_015009034.1

50. Dimethylallyltranstransferase, EC 2.5.1.1
   Dimethylallyl diphosphate + Isopentenyl diphosphate → Geranyl diphosphate + Diphosphate  (cytosol)
   Genes: WP_015009915.1

51. Geranyltranstransferase, EC 2.5.1.10
   Geranyl diphosphate + Isopentenyl diphosphate → Farnesyl diphosphate + Diphosphate  (cytosol)
   Genes: WP_015009915.1

52. Octaprenyl pyrophosphate synthase, EC 2.5.1.90
   Farnesyl diphosphate + 5 Isopentenyl diphosphate → All-trans-Octaprenyl diphosphate + 5 Diphosphate  (cytosol)

53. Undecaprenyl diphosphate synthase, EC 2.5.1, 2.5.1.31, 2.5.1.
   Farnesyl diphosphate + 8 Isopentenyl diphosphate → 8 Diphosphate + Undecaprenyl diphosphate  (cytosol)
   Genes: WP_015011052.1

54. 3-methyl-2-oxobutanoate hydroxymethyltransferase, EC 2.1.2.11
   3-Methyl-2-oxobutanoate + H2O + 5,10-Methylenetetrahydrofolate → 2-Dehydropantoate + 5,6,7,8-Tetrahydrofolate  (cytosol)
   Genes: WP_015009996.1

55. 2-dehydropantoate 2-reductase, EC 1.1.1.169
   2-Dehydropantoate + H+ + NADPH → NADP+ + (R)-Pantoate  (cytosol)
   Genes: WP_015010047.1 or WP_015010373.1

56. NAD diphosphatase, EC 3.6.1.9
   H2O + NAD+ → AMP + 2 H+ + NMN  (cytosol)
   Genes: WP_015009186.1

57. Nicotinamide-nucleotide adenylyltransferase, EC 2.7.7.18
   ATP + H+ + NMN → NAD+ + Diphosphate  (cytosol)
   Genes: WP_015009821.1

58. NAD kinase, EC 2.7.1.23
   ATP + NAD+ → ADP + H+ + NADP+  (cytosol)
   Genes: WP_015010502.1

59. NAD synthase (nh3), EC 6.3.1.5
   ATP + Deamino-NAD+ + Ammonium → AMP + H+ + NAD+ + Diphosphate  (cytosol)
   Genes: WP_015009769.1

60. Nicotinamidase, EC 3.5.1.19
   H2O + Nicotinamide → Nicotinate + Ammonium  (cytosol)

61. Octanoate non-lipoylated apo domain ligase
   ATP + H+ + Octanoate (n-C8:0) → AMP + Octanoate (protein bound) + Diphosphate  (cytosol)
   Genes: WP_015009518.1

62. Lipoate synthase
   [4Fe-4S] iron-sulfur cluster + 2 S-Adenosyl-L-methionine + H+ + NAD+ + Octanoate (protein bound) → [2Fe-2S] iron-sulfur cluster + 2 5'-Deoxyadenosine + 2 Fe2+ + Lipoate (protein bound) + 2 L-Methionine + NADH  (cytosol)

63. Biotin synthase
   [2Fe-2S] iron-sulfur cluster + S-Adenosyl-L-methionine + Dethiobiotin → [2Fe-1S] desulfurated iron-sulfur cluster + Biotin + 5'-Deoxyadenosine + H+ + L-Methionine  (cytosol)

64. ISC [2Fe-2S] regeneration
   [2Fe-1S] desulfurated iron-sulfur cluster + IscS with bound sulfur + IscU scaffold protein → 4 H+ + IscS sulfur acceptor protein + IscU with bound [2Fe-2S] cluster  (cytosol)
   Genes: WP_015009550.1 and WP_015009651.1

65. ISC Cysteine desulfuration
   L-Cysteine + IscS sulfur acceptor protein → L-Alanine + IscS with bound sulfur  (cytosol)
   Genes: WP_015009651.1 or WP_015009796.1

66. Alanine transaminase
   L-Alanine + Pyridoxal 5'-phosphate → Pyridoxamine 5'-phosphate + Pyruvate  (cytosol)

67. Hypothetical enyme, EC 3.1.3.74
   H2O + Pyridoxamine 5'-phosphate → Phosphate + Pyridoxamine  (cytosol)
   Genes: WP_015009331.1

68. Pyridoxamine kinase, EC 2.7.1.35
   ATP + Pyridoxamine → ADP + H+ + Pyridoxamine 5'-phosphate  (cytosol)

69. Pyridoxamine 5'-phosphate oxidase, EC 1.4.3.5
   H2O + O2 + Pyridoxamine 5'-phosphate → Hydrogen peroxide + Ammonium + Pyridoxal 5'-phosphate  (cytosol)
   Genes: WP_015009081.1

70. ISC [2Fe-2S] Synthesis II
   FADH2 + 2 Fe2+ + 2 IscS with bound sulfur + IscU with bound [2Fe-2S] cluster → FAD + 6 H+ + 2 IscS sulfur acceptor protein + IscU with two bound [2Fe-2S] clusters  (cytosol)
   Genes: WP_015009550.1 and WP_015009651.1

71. ISC [4Fe-4S] Reduction
   FADH2 + 2 H+ + IscU with two bound [2Fe-2S] clusters → FAD + IscU with bound [4Fe-4S] cluster  (cytosol)
   Genes: WP_015009550.1 and WP_015009651.1

72. ISC [4Fe-4S] Transfer
   4 H+ + IscU with bound [4Fe-4S] cluster → [4Fe-4S] iron-sulfur cluster + IscU scaffold protein  (cytosol)
   Genes: WP_015009550.1 and WP_015009651.1

73. ISC [2Fe-2S] Transfer
   4 H+ + IscU with bound [2Fe-2S] cluster → [2Fe-2S] iron-sulfur cluster + IscU scaffold protein  (cytosol)
   Genes: WP_015009550.1 and WP_015009651.1

74. 5'-deoxyadenosine nuclosidase
   5'-Deoxyadenosine + H2O → 5'-deoxyribose + Adenine  (cytosol)

75. Ribosylnicotinamide kinase, EC 2.7.1.22
   ATP + N Ribosylnicotinamide C11H15N2O5 → ADP + H+ + NMN  (cytosol)

76. Thiamine kinase, EC 2.7.1.89
   ATP + Thiamin → ADP + H+ + Thiamin monophosphate  (cytosol)
   Genes: WP_015009624.1

Subsystem: Cofactor and Prosthetic Group Biosynthesis